AMP biosynthesis via de novo pathway in Actinobacillus porcitonsillarum

Class: Purine metabolism. Proteins placed by automatic annotation (unreviewed entries).

Sub-pathway: AMP from IMP
Step 1 of 2: adenylosuccinate synthase (EC 6.3.4.4). Genes: purA (DDU33_10355, A0A2U8FLE9)
  IMP + L-aspartate + GTP = N(6)-(1,2-dicarboxyethyl)-AMP + GDP + phosphate + 2 H(+) [RHEA:15753]
Step 2 of 2: adenylosuccinate lyase (EC 4.3.2.2). Genes: DDU33_09925 (A0A2U8FL67)
  N(6)-(1,2-dicarboxyethyl)-AMP = fumarate + AMP [RHEA:16853]
  (2S)-2-[5-amino-1-(5-phospho-beta-D-ribosyl)imidazole-4-carboxamido]succinate = 5-amino-1-(5-phospho-beta-D-ribosyl)imidazole-4-carboxamide + fumarate [RHEA:23920]
